Peptidoglycan recycling in Pseudoalteromonas piratica

Class: Cell wall biogenesis. Proteins placed by automatic annotation (unreviewed entries).

Member: anhydro-N-acetylmuramic acid kinase (EC 2.7.1.170). Genes: anmK (OM33_15405, A0A0A7EKN5)
  1,6-anhydro-N-acetyl-beta-muramate + ATP + H2O = N-acetyl-D-muramate 6-phosphate + ADP + H(+) [RHEA:24952]
Member: UDP-N-acetylmuramate L-alanyl-gamma-D-glutamyl-meso-2,6-diaminoheptanedioate ligase (EC 6.3.2.45). Genes: mpl (OM33_00350, A0A0A7EB49)
  UDP-N-acetyl-alpha-D-muramate + L-alanyl-gamma-D-glutamyl-meso-2,6-diaminopimelate + ATP = UDP-N-acetyl-alpha-D-muramoyl-L-alanyl-gamma-D-glutamyl-meso-2,6-diaminopimelate + ADP + phosphate + H(+) [RHEA:29563]
